Lipopolysaccharide biosynthesis in Xenorhabdus nematophila ATCC 19061

Class: Bacterial outer membrane biogenesis. Proteins placed by automatic annotation (unreviewed entries).

Member: 3-deoxy-manno-octulosonate-8-phosphatase (EC 3.1.3.45). Genes: kdsC (XNC1_4192, D3VDH7)
  3-deoxy-alpha-D-manno-2-octulosonate-8-phosphate + H2O = 3-deoxy-alpha-D-manno-oct-2-ulosonate + phosphate [RHEA:11500]
Member: 3-deoxy-8-phosphooctulonate synthase (EC 2.5.1.55). Genes: kdsA (XNC1_2115, D3VER3)
  D-arabinose 5-phosphate + phosphoenolpyruvate + H2O = 3-deoxy-alpha-D-manno-2-octulosonate-8-phosphate + phosphate [RHEA:14053]
Member: 3-deoxy-manno-octulosonate cytidylyltransferase (EC 2.7.7.38). Genes: kdsB (XNC1_1571, D3VBJ5)
  3-deoxy-alpha-D-manno-oct-2-ulosonate + CTP = CMP-3-deoxy-beta-D-manno-octulosonate + diphosphate [RHEA:23448]
Member: UDP-4-amino-4-deoxy-L-arabinose formyltransferase (EC 2.1.2.13); UDP-glucuronic acid oxidase (UDP-4-keto-hexauronic acid decarboxylating) (EC 1.1.1.305). Genes: pbgP3 (XNC1_1837, D3VD31)
  UDP-4-amino-4-deoxy-beta-L-arabinose + (6R)-10-formyltetrahydrofolate = UDP-4-deoxy-4-formamido-beta-L-arabinose + (6S)-5,6,7,8-tetrahydrofolate + H(+) [RHEA:24706]
  UDP-alpha-D-glucuronate + NAD(+) = UDP-beta-L-threo-pentopyranos-4-ulose + CO2 + NADH [RHEA:24702]
Member: UDP-4-amino-4-deoxy-L-arabinose aminotransferase (EC 2.6.1.87). Genes: pgbP1 (XNC1_1835, D3VD29)
  UDP-4-amino-4-deoxy-beta-L-arabinose + 2-oxoglutarate = UDP-beta-L-threo-pentopyranos-4-ulose + L-glutamate [RHEA:24710]
Member: undecaprenyl-phosphate 4-deoxy-4-formamido-L-arabinose transferase (EC 2.4.2.53). Genes: pbgP2 (XNC1_1836, D3VD30)
  UDP-4-deoxy-4-formamido-beta-L-arabinose + di-trans,octa-cis-undecaprenyl phosphate = 4-deoxy-4-formamido-alpha-L-arabinopyranosyl di-trans,octa-cis-undecaprenyl phosphate + UDP [RHEA:27722]
Member: 4-deoxy-4-formamido-L-arabinose-phosphoundecaprenol deformylase (EC 3.5.1.n3). Genes: pbgP4 (XNC1_1838, D3VD32)
  4-deoxy-4-formamido-alpha-L-arabinopyranosyl di-trans,octa-cis-undecaprenyl phosphate + H2O = 4-amino-4-deoxy-alpha-L-arabinopyranosyl di-trans,octa-cis-undecaprenyl phosphate + formate [RHEA:27734]
Member: Kdo2-lipid IVA acyltransferase (EC 2.3.1.241). Genes: lpxL (XNC1_1650, D3VC59)
  an alpha-Kdo-(2->4)-alpha-Kdo-(2->6)-lipid IVA + a fatty acyl-[ACP] = an alpha-Kdo-(2->4)-alpha-Kdo-(2->6)-(acyl)-lipid IVA + holo-[ACP] [RHEA:69396]
Member: acyl-Kdo2-lipid IVA acyltransferase (EC 2.3.1.243). Genes: lpxM (XNC1_2167, D3VEW4)
  an alpha-Kdo-(2->4)-alpha-Kdo-(2->6)-(acyl)-lipid IVA + a fatty acyl-[ACP] = an alpha-Kdo-(2->4)-alpha-Kdo-(2->6)-lipid A + holo-[ACP] [RHEA:69400]
Member: Kdo2-lipid A phosphotransferase (EC 2.7.4.29). Genes: yeiU (XNC1_3152, D3VKU6)
  an alpha-Kdo-(2->4)-alpha-Kdo-(2->6)-lipid A + di-trans,octa-cis-undecaprenyl diphosphate = an alpha-D-Kdo-(2->4)-alpha-D-Kdo-(2->6)-lipid A 1-diphosphate + di-trans,octa-cis-undecaprenyl phosphate [RHEA:74291]
Other members. Genes: pbgE2 (XNC1_1840, D3VD34), pbgE3 (XNC1_1841, D3VD35)
